Organism: Chenopodium quinoa
Source: MapMan bin assignment (MapMan store resource 546)

Large component ECR1 (2):
aur62038191-ra aur62038065-ra

Small component AXR1/AXL (2):
aur62043065-ra, aur62032477-ra

MapMan bin: Protein homeostasis > ubiquitin-proteasome system > ubiquitin-fold protein conjugation > RUB/NEDD8 conjugation (neddylation) > RUB activating E1 heterodimer
Identifier: 19.2.2.3.2
Parent bin: Protein homeostasis > ubiquitin-proteasome system > ubiquitin-fold protein conjugation > RUB/NEDD8 conjugation (neddylation)
Child terms with annotated genes: Protein homeostasis > ubiquitin-proteasome system > ubiquitin-fold protein conjugation > RUB/NEDD8 conjugation (neddylation) > RUB activating E1 heterodimer > large component ECR1 (2); Protein homeostasis > ubiquitin-proteasome system > ubiquitin-fold protein conjugation > RUB/NEDD8 conjugation (neddylation) > RUB activating E1 heterodimer > small component AXR1/AXL (2)
